Pathway: Longevity regulating pathway - multiple species - Dipodomys ordii (Ord's kangaroo rat)
KEGG pathway dord04213
Organism: Dipodomys ordii (Ord's kangaroo rat) (Eukaryotes > Animals > Mammals > Rodents)
Genes are placed on KEGG's reference pathway by orthology. The organism may not use every step.
Class: Organismal Systems > Aging

Aging is a complex process of accumulation of molecular, cellular, and organ damage, leading to loss of function and increased vulnerability to disease and death. Despite the complexity of aging, recent work has shown that dietary restriction (DR) and genetic down-regulation of nutrient-sensing pathways, namely IIS (insulin/insulin-like growth factor signalling) and TOR (target-of- rapamycin) can substantially increase healthy life span of laboratory model organisms. These nutrient signaling pathways are conserved in various organisms. In worms, flies, and mammals, DR reduces signalling through IIS/TOR pathways, deactivating the PI3K/Akt/TOR intracellular signalling cascade and consequently activating the antiaging FOXO family transcription factor(s). In yeast, the effects of DR on life- span extension are associated with reduced activities of the TOR/Sch9 and Ras/PKA pathways and require the serine-threonine kinase Rim15 and transcription factors Gis1 and Msn2/4. These transcription factors (FOXO, DAF-16, Gis1, and Msn2/4) transactivate genes involved in resistance to oxidative stress, energy metabolism, DNA damage repair, glucose metabolism, autophagy and protection of proteins by chaperones.

## Interactions and regulation (reference wiring, genes placed by orthology)
Ins activates Insr.
Insr activates Irs1/Irs4/106002856 [IRS3].
Irs1/Irs4/106002856 [IRS3] activates Pik3cd group (Pik3cd, Pik3cb, Pik3ca, Pik3r1, Pik3r3, 106000559 [PIK3CA_B_D]).
Pik3cd group activates Phosphatidylinositol-3,4,5-trisphosphate.
Phosphatidylinositol-3,4,5-trisphosphate activates Akt1/Akt3/Akt2.
Akt1/Akt3/Akt2 activates Adcy1 group (Adcy1, Adcy2, Adcy3, Adcy4, Adcy5, Adcy6, Adcy7, Adcy8, Adcy9).
Akt1/Akt3/Akt2 inhibits Foxo1/Foxo3 by phosphorylation.
Akt1/Akt3/Akt2 activates Mtor/Rptor/Akt1s1 by phosphorylation.
Akt1/Akt3/Akt2 indirectly activates Prkaa1 group (Prkaa1, Prkaa2, Prkab1, Prkab2, Prkag1, Prkag2, Prkag3).
Adcy1 group activates 3',5'-Cyclic AMP.
3',5'-Cyclic AMP activates Prkacb/Prkaca.
Prkacb/Prkaca inhibits Foxo1/Foxo3 by phosphorylation.
Foxo1/Foxo3 induces expression of Sod2, Cat and Atg5.
Prkaa1 group inhibits Mtor/Rptor/Akt1s1.
Mtor/Rptor/Akt1s1 activates Rps6kb1/Rps6kb2/106001479 [RPS6KB] by phosphorylation.
Igf1 activates Igf1r.
Igf1r activates Hras/Kras/Nras.
Hras/Kras/Nras activates Pik3cd group.
Ins/Igf1 activates Igf1r.
Igf1r activates Irs1 and Pik3cd group.
Irs1 activates Pik3cd group.
Akt1/Akt3/Akt2 inhibits Foxo3 by phosphorylation.
Akt1/Akt3/Akt2 activates Mtor/Rptor by phosphorylation.
Foxo3 induces expression of Sod2/Sod1 and Hspa8 group (Hspa8, Hspa1b, Cryab, 105999841 [HSPA1_6_8], 105999850 [HSPA1_6_8]).
Mtor/Rptor activates Rps6kb1/Rps6kb2/106001479 [RPS6KB] by phosphorylation.
Mtor/Rptor inhibits Eif4ebp2.
Eif4ebp2 induces expression of Sod2/Sod1 and Hspa8 group.
Sirt1 activates Foxo1/Foxo3.
Prkaa1 group inhibits Mtor/Rptor.
Hdac1/Hdac2 indirectly inhibits Sirt1.
Insr activates Irs1 and Pik3cb group (Pik3cd, Pik3cb, Pik3ca, 106000559 [PIK3CA_B_D]).
Irs1 activates Pik3cb group.
Pik3cb group activates Phosphatidylinositol-3,4,5-trisphosphate.
Rps6kb1/Rps6kb2/106001479 [RPS6KB] inhibits Foxa2.
Foxa2 induces expression of Sod2 and Cat.
Foxo3 induces expression of Sod2 and Cat.
Sirt1 activates Foxo3.

## Genes
Pik3cd (105999080): phosphatidylinositol 4,5-bisphosphate 3-kinase catalytic subunit delta isoform isoform X1 [K00922; EC 2.7.1.153]
Pik3cb (105999614): phosphatidylinositol 4,5-bisphosphate 3-kinase catalytic subunit beta isoform [K00922; EC 2.7.1.153]
106000559: phosphatidylinositol 4,5-bisphosphate 3-kinase catalytic subunit delta isoform-like isoform X1 [K00922; EC 2.7.1.153]
Pik3ca (106001473): phosphatidylinositol 4,5-bisphosphate 3-kinase catalytic subunit alpha isoform isoform X1 [K00922; EC 2.7.1.153]
Pik3r1 (105985370): phosphatidylinositol 3-kinase regulatory subunit alpha isoform X1 [K02649]
Pik3r3 (105986178): phosphatidylinositol 3-kinase regulatory subunit gamma [K02649]
Hras (105998617): GTPase HRas isoform X1 [K02833]
Hspa8 (105980747): heat shock cognate 71 kDa protein [K03283]
105999841: heat shock 70 kDa protein 1B [K03283]
Hspa1b (105999842): heat shock 70 kDa protein 1B [K03283]
105999850: heat shock 70 kDa protein 1-like [K03283]
Clpb (105984100): ATP-dependent Clp protease ATP-binding subunit ClpB [K03695]
Cat (105988116): catalase [K03781; EC 1.11.1.6]
Prkacb (105987133): cAMP-dependent protein kinase catalytic subunit beta isoform X1 [K04345; EC 2.7.11.11]
Prkaca (105999274): cAMP-dependent protein kinase catalytic subunit alpha [K04345; EC 2.7.11.11]
Akt1 (105983045): RAC-alpha serine/threonine-protein kinase [K04456; EC 2.7.11.1]
Akt3 (105986533): RAC-gamma serine/threonine-protein kinase isoform X1 [K04456; EC 2.7.11.1]
Akt2 (105998099): RAC-beta serine/threonine-protein kinase [K04456; EC 2.7.11.1]
Ins (105989171): insulin [K04526]
Insr (105998714): insulin receptor [K04527; EC 2.7.10.1]
Sod2 (105991830): superoxide dismutase [Mn], mitochondrial isoform X1 [K04564; EC 1.15.1.1]
Sod1 (105994099): superoxide dismutase [Cu-Zn] [K04565; EC 1.15.1.1]
Rps6kb1 (105983479): ribosomal protein S6 kinase beta-1 isoform X1 [K04688; EC 2.7.11.1]
Rps6kb2 (105989224): ribosomal protein S6 kinase beta-2 [K04688; EC 2.7.11.1]
106001479: ribosomal protein S6 kinase beta-1 [K04688; EC 2.7.11.1]
Igf1r (105982453): insulin-like growth factor 1 receptor [K05087; EC 2.7.10.1]
Igf1 (105988510): insulin-like growth factor I isoform X1 [K05459]
Hdac1 (105988767): histone deacetylase 1 [K06067; EC 3.5.1.98]
Hdac2 (105998184): histone deacetylase 2 isoform X1 [K06067; EC 3.5.1.98]
Prkaa1 (105987303): 5'-AMP-activated protein kinase catalytic subunit alpha-1 [K07198; EC 2.7.11.31]
Prkaa2 (105989937): 5'-AMP-activated protein kinase catalytic subunit alpha-2 [K07198; EC 2.7.11.31]
Prkab1 (105984345): 5'-AMP-activated protein kinase, regulatory beta subunit [K07199]
Prkab2 (105987103): 5'-AMP-activated protein kinase, regulatory beta subunit [K07199]
Prkag1 (105987563): 5'-AMP-activated protein kinase, regulatory gamma subunit [K07200]
Prkag2 (105993845): 5'-AMP-activated protein kinase, regulatory gamma subunit [K07200]
Prkag3 (106000453): 5'-AMP-activated protein kinase, regulatory gamma subunit [K07200]
Foxo1 (105997128): forkhead box protein O1 [K07201]
Mtor (105997410): serine/threonine-protein kinase mTOR [K07203; EC 2.7.11.1]
Rptor (106001092): regulatory-associated protein of mTOR [K07204]
Kras (105992272): GTPase KRas isoform X1 [K07827]
Nras (105991947): GTPase NRas [K07828]
Foxa2 (105993724): hepatocyte nuclear factor 3-beta [K08035]
Adcy1 (105998287): adenylate cyclase type 1 [K08041; EC 4.6.1.1]
Adcy2 (105983849): adenylate cyclase type 2 [K08042; EC 4.6.1.1]
Adcy3 (105983683): adenylate cyclase type 3 isoform X1 [K08043; EC 4.6.1.1]
Adcy4 (105992475): adenylate cyclase type 4 [K08044; EC 4.6.1.1]
Adcy5 (105987907): adenylate cyclase type 5 [K08045; EC 4.6.1.1]
Adcy6 (105987548): adenylate cyclase type 6 [K08046; EC 4.6.1.1]
Adcy7 (105994440): adenylate cyclase type 7 isoform X1 [K08047; EC 4.6.1.1]
Adcy8 (105992323): adenylate cyclase type 8 isoform X1 [K08048; EC 4.6.1.1]
Adcy9 (105981874): adenylate cyclase type 9 [K08049; EC 4.6.1.1]
Atg5 (105990120): autophagy protein 5 isoform X1 [K08339]
Foxo3 (105990105): forkhead box protein O3 [K09408]
Cryab (105980769): crystallin, alpha B [K09542]
Sirt1 (105986341): NAD-dependent protein deacetylase sirtuin-1 [K11411; EC 2.3.1.286]
Irs1 (105982400): insulin receptor substrate 1 [K16172]
Akt1s1 (105994280): proline-rich AKT1 substrate 1 [K16184]
106002856: insulin receptor substrate 3 [K17445]
Irs4 (105992800): insulin receptor substrate 4 [K17446]
Eif4ebp2 (105986314): eukaryotic translation initiation factor 4E-binding protein 2 [K18644]
